One subsystem of Path2Models BMID000000141242, a genome-scale metabolic model of Helicobacter acinonychis (strain Sheeba): 1 reaction and 1 gene.
The model assigns no subsystems; reactions are grouped by the KEGG pathway of their KEGG reaction, so a group may be only a fragment of its pathway. Arrows are two-way because the pipeline did not curate directions.

1. ATP:D-glucose 6-phosphotransferase, EC 2.7.1.1, 2.7.1.2
   H(+) + beta-D-glucose 6-phosphate(2-) + ADP <-> ATP + D-glucopyranose  (intracellular)
   Genes: HAC_RS02000 [Hac_0439]

Subsystem: Butirosin and neomycin biosynthesis